Riboflavin metabolism - Salinicoccus sp. HZC-1
KEGG pathway sahz00740
Organism: Salinicoccus sp. HZC-1 (Prokaryotes > Bacteria > Bacilli > Salinicoccus)
The steps and any description are KEGG's general ones. This genome's genes are matched to them by orthology.
Only part of this genome's gene assignments is listed here.
Class: Metabolism > Metabolism of cofactors and vitamins

## Reactions
  GTP => 2,5-Diamino-6-(5-phospho-D-ribosylamino)pyrimidin-4(3H)-one. GTP + 4 H2O <=> Formate + 2,5-Diamino-6-(5-phospho-D-ribosylamino)pyrimidin-4(3H)-one + 2 Orthophosphate (R00425, EC 3.5.4.25). Catalysed by 3,4-dihydroxy 2-butanone 4-phosphate synthase / GTP cyclohydrolase II: ribB (ACKRAT_02195).
  2,5-Diamino-6-(5-phospho-D-ribosylamino)pyrimidin-4(3H)-one => 5-Amino-6-(5'-phosphoribosylamino)uracil. 2,5-Diamino-6-(5-phospho-D-ribosylamino)pyrimidin-4(3H)-one + H2O <=> 5-Amino-6-(5'-phosphoribosylamino)uracil + Ammonia (R03459, EC 3.5.4.26). Catalysed by diaminohydroxyphosphoribosylaminopyrimidine deaminase / 5-amino-6-(5-phosphoribosylamino)uracil reductase: ribD (ACKRAT_02185).
  5-Amino-6-(5'-phosphoribosylamino)uracil => 5-Amino-6-(5'-phospho-D-ribitylamino)uracil. 5-Amino-6-(5'-phospho-D-ribitylamino)uracil + NADP+ <=> 5-Amino-6-(5'-phosphoribosylamino)uracil + NADPH + H+ (R03458, EC 1.1.1.193). Catalysed by diaminohydroxyphosphoribosylaminopyrimidine deaminase / 5-amino-6-(5-phosphoribosylamino)uracil reductase: ribD.
  D-Ribulose 5-phosphate => L-3,4-Dihydroxybutan-2-one 4-phosphate. D-Ribulose 5-phosphate <=> L-3,4-Dihydroxybutan-2-one 4-phosphate + Formate (R07281, EC 4.1.99.12). Catalysed by 3,4-dihydroxy 2-butanone 4-phosphate synthase / GTP cyclohydrolase II: ribB.
  5-Amino-6-(1-D-ribitylamino)uracil + L-3,4-Dihydroxybutan-2-one 4-phosphate => 6,7-Dimethyl-8-(D-ribityl)lumazine. 5-Amino-6-(1-D-ribitylamino)uracil + L-3,4-Dihydroxybutan-2-one 4-phosphate <=> 6,7-Dimethyl-8-(D-ribityl)lumazine + 2 H2O + Orthophosphate (R04457, EC 2.5.1.78). Catalysed by 6,7-dimethyl-8-ribityllumazine synthase: ribE (ACKRAT_02200).
  Prenol => Dimethylallyl phosphate. Prenol + ATP <=> Dimethylallyl phosphate + ADP (R12897, EC 2.7.1.-). Catalysed by hydroxyethylthiazole kinase: thiM (ACKRAT_12035).
